Fatty acid biosynthesis in Arthrobacter echini

Class: Lipid metabolism. Proteins placed by automatic annotation (unreviewed entries).

Member: beta-ketoacyl-[acyl-carrier-protein] synthase III (EC 2.3.1.180). Genes: fabH (E8P82_05780, A0A4S5E615), fabH (FQ377_05925, A0A5D0XS05)
  malonyl-[ACP] + acetyl-CoA + H(+) = 3-oxobutanoyl-[ACP] + CO2 + CoA [RHEA:12080]
Member: beta-ketoacyl-[acyl-carrier-protein] synthase I (EC 2.3.1.41); beta-ketoacyl-[acyl-carrier-protein] synthase II (EC 2.3.1.179). Genes: fabF (E8P82_05770, A0A4S5E5Z0), fabF (FQ377_05935, A0A5D0XTJ3)
  a fatty acyl-[ACP] + malonyl-[ACP] + H(+) = a 3-oxoacyl-[ACP] + holo-[ACP] + CO2 [RHEA:22836]
  (9Z)-hexadecenoyl-[ACP] + malonyl-[ACP] + H(+) = 3-oxo-(11Z)-octadecenoyl-[ACP] + holo-[ACP] + CO2 [RHEA:55040]
Other members. Genes: acpP (E8P82_05775, A0A4S5E5W8), FQ377_12085 (A0A5D0XMZ2), acpP (FQ377_05930, A0A5D0XSJ3)
